EMBL GEMs Actinoplanes regularis DSM 43151: Valine, leucine, and isoleucine metabolism
Organism: Actinoplanes regularis DSM 43151
19 reactions and 19 genes.
The model file names no subsystems; reactions are grouped by the subsystem or pathway that their identifiers have in BiGG, VMH, KEGG or MetaCyc, so a group may be only a fragment of its pathway.

- H2O + (S)-3-Hydroxyisobutyryl-CoA -> CoA + H+ + 3-Hydroxy-2-methylpropanoate in the cytosol. 3-hydroxyisobutyryl-CoA hydrolase (EC 3.1.2.4), no gene assigned.
- NAD+ + 3-Hydroxy-2-methylpropanoate -> H+ + NADH + (S)-Methylmalonate semialdehyde in the cytosol. 3-hydroxyisobutyrate dehydrogenase (EC 1.1.1.35), no gene assigned.
- H+ + 2 Pyruvate -> (S)-2-Acetolactate + CO2 in the cytosol. Acetolactate synthase (EC 2.2.1.6), encoded by (WP_089291330.1 and WP_089291331.1) or (WP_089291330.1 and WP_089294880.1).
- O2 + 2 Isobutyryl-CoA -> 2 H2O + 2 2-Methylprop-2-enoyl-CoA in the cytosol. Acyl CoA dehydrogenase  isobutyryl CoA (EC 1.3.99.2), encoded by WP_089293572.1 or WP_089294460.1 or WP_089297930.1.
- (R)-2,3-Dihydroxy-3-methylbutanoate -> 3-Methyl-2-oxobutanoate + H2O in the cytosol. Dihydroxy-acid dehydratase (2,3-dihydroxy-3-methylbutanoate) (EC 4.2.1.9), encoded by WP_089291333.1 or WP_089298067.1.
- 3-Methyl-2-oxobutanoate + Acetyl-CoA + H2O -> 3-Carboxy-3-hydroxy-4-methylpentanoate + CoA + H+ in the cytosol. 2-isopropylmalate synthase (EC 2.3.3.13), encoded by WP_089291323.1 or WP_089295027.1.
- 2-Isopropylmaleate + H2O <-> 3-Carboxy-3-hydroxy-4-methylpentanoate in the cytosol. 2-isopropylmalate hydratase (EC 4.2.1.33), encoded by WP_089291309.1 and WP_089291310.1.
- H2O + NAD+ + L-Valine <-> 3-Methyl-2-oxobutanoate + H+ + NADH + Ammonium in the cytosol. Valine dehydrogenase (EC 1.4.1.23, 1.4.1.9), encoded by WP_089298010.1.
- 2-Oxoglutarate + L-Valine <-> 3-Methyl-2-oxobutanoate + L-Glutamate in the cytosol. Valine transaminase (EC 2.6.1.6), encoded by WP_089291325.1 or WP_089296290.1.
- 2-Oxoglutarate + L-Isoleucine <-> (S)-3-Methyl-2-oxopentanoate + L-Glutamate in the cytosol. Isoleucine transaminase (EC 2.6.1.42), encoded by WP_089291325.1 or WP_089296290.1.
- 2-Oxoglutarate + L-Leucine <-> 4-Methyl-2-oxopentanoate + L-Glutamate in the cytosol. Leucine transaminase (EC 2.6.1.67), encoded by WP_089291325.1 or WP_089296290.1.
- H2O + L-Leucine + NAD+ <-> 4-Methyl-2-oxopentanoate + H+ + NADH + Ammonium in the cytosol. L leucine dehydrogenase (EC 1.4.1.9), encoded by WP_089298010.1.
- 3-Carboxy-2-hydroxy-4-methylpentanoate + NAD+ -> 3-Carboxy-4-methyl-2-oxopentanoate + H+ + NADH in the cytosol. 3-isopropylmalate dehydrogenase (EC 1.1.1.85), encoded by WP_089291326.1.
- 3-Carboxy-4-methyl-2-oxopentanoate + H+ -> 4-Methyl-2-oxopentanoate + CO2 in the cytosol. 2-Oxo-4-methyl-3-carboxypentanoate decarboxylation (EC 1.1.1.85), spontaneous (no gene).
- 3-Carboxy-2-hydroxy-4-methylpentanoate <-> 2-Isopropylmaleate + H2O in the cytosol. 3-isopropylmalate dehydratase (EC 4.2.1.33), encoded by WP_089291309.1 and WP_089291310.1.
- L-Threonine -> 2-Oxobutanoate + Ammonium in the cytosol. L-threonine deaminase (EC 4.3.1.19), encoded by WP_089291151.1 or WP_089293026.1.
- 2-Oxobutanoate + H+ + Pyruvate -> (S)-2-Aceto-2-hydroxybutanoate + CO2 in the cytosol. 2-aceto-2-hydroxybutanoate synthase (EC 2.2.1.6), no gene assigned.
- (S)-2-Aceto-2-hydroxybutanoate + H+ + NADPH <-> (R)-2,3-Dihydroxy-3-methylpentanoate + NADP+ in the cytosol. Ketol-acid reductoisomerase (2-Acetolactate) (EC 1.1.1.86), encoded by WP_089291329.1.
- (R)-2,3-Dihydroxy-3-methylpentanoate -> (S)-3-Methyl-2-oxopentanoate + H2O in the cytosol. Dihydroxy-acid dehydratase (2,3-dihydroxy-3-methylpentanoate) (EC 4.2.1.9), encoded by WP_089291333.1 or WP_089298067.1.